# Peptidoglycan biosynthesis - Psychroserpens ponticola
KEGG pathway ppon00550
Organism: Psychroserpens ponticola (Prokaryotes > Bacteria > Bacteroidota > Psychroserpens)
The steps and any description are KEGG's general ones. This genome's genes are matched to them by orthology.
Class: Metabolism > Glycan biosynthesis and metabolism

Reactions
  UDP-N-acetyl-alpha-D-glucosamine => UDP-N-acetyl-3-(1-carboxyvinyl)-D-glucosamine. Phosphoenolpyruvate + UDP-N-acetyl-alpha-D-glucosamine <=> UDP-N-acetyl-3-(1-carboxyvinyl)-D-glucosamine + Orthophosphate (R00660, EC 2.5.1.7). Catalysed by UDP-N-acetylglucosamine 1-carboxyvinyltransferase: murA (MUN68_010775).
  UDP-N-acetyl-3-(1-carboxyvinyl)-D-glucosamine => UDP-N-acetylmuramate. UDP-N-acetylmuramate + NAD+ <=> UDP-N-acetyl-3-(1-carboxyvinyl)-D-glucosamine + NADH + H+ (R03191, EC 1.3.1.98). Catalysed by UDP-N-acetylmuramate dehydrogenase: murB (MUN68_001830).
  UDP-N-acetylmuramate => UDP-N-acetylmuramoyl-L-alanine. ATP + UDP-N-acetylmuramate + L-Alanine <=> ADP + Orthophosphate + UDP-N-acetylmuramoyl-L-alanine (R03193, EC 6.3.2.8). Catalysed by UDP-N-acetylmuramate--alanine ligase: murC (MUN68_013950).
  UDP-N-acetylmuramoyl-L-alanine => UDP-N-acetylmuramoyl-L-alanyl-D-glutamate. ATP + UDP-N-acetylmuramoyl-L-alanine + D-Glutamate <=> ADP + Orthophosphate + UDP-N-acetylmuramoyl-L-alanyl-D-glutamate (R02783, EC 6.3.2.9). Catalysed by UDP-N-acetylmuramoylalanine--D-glutamate ligase: murD (MUN68_013965).
  UDP-N-acetylmuramoyl-L-alanyl-gamma-D-glutamyl-L-lysine + D-Alanyl-D-alanine => UDPMurNAc(oyl-L-Ala-D-gamma-Glu-L-Lys-D-Ala-D-Ala). ATP + UDP-N-acetylmuramoyl-L-alanyl-gamma-D-glutamyl-L-lysine + D-Alanyl-D-alanine <=> ADP + Orthophosphate + UDPMurNAc(oyl-L-Ala-D-gamma-Glu-L-Lys-D-Ala-D-Ala) (R04573, EC 6.3.2.10). Catalysed by UDP-N-acetylmuramoyl-tripeptide--D-alanyl-D-alanine ligase: MUN68_013165.
  UDPMurNAc(oyl-L-Ala-D-gamma-Glu-L-Lys-D-Ala-D-Ala) + di-trans,poly-cis-Undecaprenyl phosphate => MurAc(oyl-L-Ala-D-gamma-Glu-L-Lys-D-Ala-D-Ala)-diphospho-undecaprenol. UDPMurNAc(oyl-L-Ala-D-gamma-Glu-L-Lys-D-Ala-D-Ala) + di-trans,poly-cis-Undecaprenyl phosphate <=> UMP + MurAc(oyl-L-Ala-D-gamma-Glu-L-Lys-D-Ala-D-Ala)-diphospho-undecaprenol (R05629, EC 2.7.8.13). Catalysed by phospho-N-acetylmuramoyl-pentapeptide-transferase: mraY (MUN68_013970).
  MurAc(oyl-L-Ala-D-gamma-Glu-L-Lys-D-Ala-D-Ala)-diphospho-undecaprenol => Undecaprenyl-diphospho-N-acetylmuramoyl-(N-acetylglucosamine)-L-alanyl-gamma-D-glutamyl-L-lysyl-D-alanyl-D-alanine. MurAc(oyl-L-Ala-D-gamma-Glu-L-Lys-D-Ala-D-Ala)-diphospho-undecaprenol + UDP-N-acetyl-alpha-D-glucosamine <=> Undecaprenyl-diphospho-N-acetylmuramoyl-(N-acetylglucosamine)-L-alanyl-gamma-D-glutamyl-L-lysyl-D-alanyl-D-alanine + UDP (R05662, EC 2.4.1.227). Catalysed by UDP-N-acetylglucosamine--N-acetylmuramyl-(pentapeptide) pyrophosphoryl-undecaprenol N-acetylglucosamine transferase: murG (MUN68_013955).
  UDP-N-acetylmuramoyl-L-alanyl-D-glutamate => UDP-N-acetylmuramoyl-L-alanyl-gamma-D-glutamyl-meso-2,6-diaminopimelate. ATP + UDP-N-acetylmuramoyl-L-alanyl-D-glutamate + meso-2,6-Diaminoheptanedioate <=> ADP + Orthophosphate + UDP-N-acetylmuramoyl-L-alanyl-gamma-D-glutamyl-meso-2,6-diaminopimelate (R02788, EC 6.3.2.13). Catalysed by UDP-N-acetylmuramoyl-L-alanyl-D-glutamate--2,6-diaminopimelate ligase: MUN68_013975.
  UDP-N-acetylmuramoyl-L-alanyl-gamma-D-glutamyl-meso-2,6-diaminopimelate + D-Alanyl-D-alanine => UDP-N-acetylmuramoyl-L-alanyl-D-glutamyl-6-carboxy-L-lysyl-D-alanyl-D-alanine. ATP + UDP-N-acetylmuramoyl-L-alanyl-gamma-D-glutamyl-meso-2,6-diaminopimelate + D-Alanyl-D-alanine <=> ADP + Orthophosphate + UDP-N-acetylmuramoyl-L-alanyl-D-glutamyl-6-carboxy-L-lysyl-D-alanyl-D-alanine (R04617, EC 6.3.2.10). Catalysed by UDP-N-acetylmuramoyl-tripeptide--D-alanyl-D-alanine ligase: MUN68_013165.
  UDP-N-acetylmuramoyl-L-alanyl-D-glutamyl-6-carboxy-L-lysyl-D-alanyl-D-alanine + di-trans,poly-cis-Undecaprenyl phosphate => Undecaprenyl-diphospho-N-acetylmuramoyl-L-alanyl-D-glutamyl-meso-2,6-diaminopimeloyl-D-alanyl-D-alanine. UDP-N-acetylmuramoyl-L-alanyl-D-glutamyl-6-carboxy-L-lysyl-D-alanyl-D-alanine + di-trans,poly-cis-Undecaprenyl phosphate <=> UMP + Undecaprenyl-diphospho-N-acetylmuramoyl-L-alanyl-D-glutamyl-meso-2,6-diaminopimeloyl-D-alanyl-D-alanine (R05630, EC 2.7.8.13). Catalysed by phospho-N-acetylmuramoyl-pentapeptide-transferase: mraY.
  Undecaprenyl-diphospho-N-acetylmuramoyl-L-alanyl-D-glutamyl-meso-2,6-diaminopimeloyl-D-alanyl-D-alanine => Undecaprenyl-diphospho-N-acetylmuramoyl-(N-acetylglucosamine)-L-alanyl-D-glutamyl-meso-2,6-diaminopimeloyl-D-alanyl-D-alanine. Undecaprenyl-diphospho-N-acetylmuramoyl-L-alanyl-D-glutamyl-meso-2,6-diaminopimeloyl-D-alanyl-D-alanine + UDP-N-acetyl-alpha-D-glucosamine <=> Undecaprenyl-diphospho-N-acetylmuramoyl-(N-acetylglucosamine)-L-alanyl-D-glutamyl-meso-2,6-diaminopimeloyl-D-alanyl-D-alanine + UDP (R05032, EC 2.4.1.227). Catalysed by UDP-N-acetylglucosamine--N-acetylmuramyl-(pentapeptide) pyrophosphoryl-undecaprenol N-acetylglucosamine transferase: murG.
  UDP-N-acetyl-3-(1-carboxyvinyl)-D-glucosamine => UDP-N-acetylmuramate. UDP-N-acetylmuramate + NADP+ <=> UDP-N-acetyl-3-(1-carboxyvinyl)-D-glucosamine + NADPH + H+ (R03192, EC 1.3.1.98). Catalysed by UDP-N-acetylmuramate dehydrogenase: murB.
  D-Alanine <=> D-Alanyl-D-alanine. ATP + 2 D-Alanine <=> ADP + Orthophosphate + D-Alanyl-D-alanine (R01150, EC 6.3.2.4). Catalysed by D-alanine-D-alanine ligase: MUN68_012920.
  trans,trans-Farnesyl diphosphate => di-trans,poly-cis-Undecaprenyl diphosphate. trans,trans-Farnesyl diphosphate + 8 Isopentenyl diphosphate <=> di-trans,poly-cis-Undecaprenyl diphosphate + 8 Diphosphate (R06447, EC 2.5.1.31). Catalysed by undecaprenyl diphosphate synthase: MUN68_000965.
  di-trans,poly-cis-Undecaprenyl diphosphate => di-trans,poly-cis-Undecaprenyl phosphate. di-trans,poly-cis-Undecaprenyl diphosphate + H2O <=> di-trans,poly-cis-Undecaprenyl phosphate + Orthophosphate (R05627, EC 3.6.1.27). Catalysed by undecaprenyl-diphosphatase: MUN68_015245; undecaprenyl-diphosphatase: MUN68_003120.

Other genes on the map
  mtgA (MUN68_017065): monofunctional biosynthetic peptidoglycan transglycosylase [K03814; EC 2.4.99.28]
  MUN68_012600: transglycosylase domain-containing protein [K05366; EC 2.4.99.28, 3.4.16.4]
  MUN68_016210: transglycosylase domain-containing protein [K05366; EC 2.4.99.28, 3.4.16.4]
  pbpC (MUN68_017600): penicillin-binding protein 1C [K05367; EC 2.4.99.28]
  MUN68_013960: FtsW/RodA/SpoVE family cell cycle protein [K03588; EC 2.4.99.28]
  rodA (MUN68_001855): rod shape-determining protein RodA [K05837; EC 2.4.99.28]
  mrdA (MUN68_001860): penicillin-binding protein 2 [K05515; EC 3.4.16.4]
  MUN68_013980: penicillin-binding protein [K03587; EC 3.4.16.4]
